Organism: Homo sapiens
Modification: phosphorylation
Evidence: text mining, prediction, high-throughput screens or automatic expansion of pathway diagrams; not curated as such by hand; the effect may be indirect

Proteins and sites reported downstream:
- ACTR2: Thr237 [REACH; PMID 22125478]; Thr238 [REACH; PMID 22125478]

Upstream protein: ARPC4
Protein name: Actin-related protein 2/3 complex subunit 4